MapMan bin: Protein biosynthesis > aminoacyl-tRNA synthetase activities > glutamyl-tRNA-dependent amidotransferase complex
Species: Cenchrus purpureus
Database: MapMan bin assignment (PLAZA 5.0)
Identifier: 17.2.8
Parent bin: Protein biosynthesis > aminoacyl-tRNA synthetase activities
Child terms with annotated genes: Protein biosynthesis > aminoacyl-tRNA synthetase activities > glutamyl-tRNA-dependent amidotransferase complex > component GatA (2); Protein biosynthesis > aminoacyl-tRNA synthetase activities > glutamyl-tRNA-dependent amidotransferase complex > component GatB (1); Protein biosynthesis > aminoacyl-tRNA synthetase activities > glutamyl-tRNA-dependent amidotransferase complex > component GatC (2)

Protein biosynthesis > aminoacyl-tRNA synthetase activities > glutamyl-tRNA-dependent amidotransferase complex > component GatA (2):
- GWHGAORA021102
- GWHGAORA063339

Protein biosynthesis > aminoacyl-tRNA synthetase activities > glutamyl-tRNA-dependent amidotransferase complex > component GatB (1):
- GWHGAORA001701

Protein biosynthesis > aminoacyl-tRNA synthetase activities > glutamyl-tRNA-dependent amidotransferase complex > component GatC (2):
- GWHGAORA019017
- GWHGAORA051592
